A KEGG organism pathway
Organism: Paracoccidioides brasiliensis (Eukaryotes > Fungi > Ascomycetes > Eurotiomycetes)
The steps and any description are KEGG's general ones. This genome's genes are matched to them by orthology.

## Interactions and regulation (reference wiring, genes placed by orthology)
* PADG_04690 [VAMP4] activates PADG_08589 [STX1B_2_3].
* PADG_04690 [VAMP4] activates the complex of PADG_02020 [STX16] + PADG_01644 [VTI1].
* PADG_00187 [YKT6] activates the complex of PADG_01644 [VTI1] + PADG_03417 [STX8]/PADG_04959 [VAM7].
* PADG_03510 [BET1]/PADG_08115 [BET1] activates the complex of PADG_04764 [SEC22] + PADG_01140 [STX5].
* PADG_04764 [SEC22] activates PADG_04173 [SEC20].

## Genes
* PADG_08589: uncharacterized protein [K08486]
* PADG_02020: uncharacterized protein [K08489]
* PADG_01140: t-SNARE syntaxin [K08490]
* PADG_01644: v-SNARE protein VTI1 [K08493]
* PADG_01913: uncharacterized protein [K08495]
* PADG_04173: uncharacterized protein [K08497]
* PADG_03417: uncharacterized protein [K08501]
* PADG_04959: uncharacterized protein [K08502]
* PADG_03510: uncharacterized protein [K08504]
* PADG_08115: uncharacterized protein [K08504]
* PADG_04690: uncharacterized protein [K08513]
* PADG_05024: uncharacterized protein [K08515]
* PADG_00187: palmitoyltransferase YKT6 [K08516]
* PADG_04764: SNAP receptor SEC22 [K08517]

The pathway described above: SNARE interactions in vesicular transport - Paracoccidioides brasiliensis
KEGG pathway pbn04130
Class: Genetic Information Processing > Folding, sorting and degradation
